One subsystem of EMBL GEMs Moraxella nonliquefaciens CCUG 348, a genome-scale metabolic model of Moraxella nonliquefaciens CCUG 348: 21 reactions and 18 genes.
The model file names no subsystems; reactions are grouped by the subsystem or pathway that their identifiers have in BiGG, VMH, KEGG or MetaCyc, so a group may be only a fragment of its pathway.

1. Adenylosuccinate synthase, EC 6.3.4.4
   L-Aspartate + GTP + IMP -> N6-(1,2-Dicarboxyethyl)-AMP + GDP + 2 H+ + Phosphate  (cytosol)
   Genes: I6G26_RS07170 [WP_067009966_1]

2. Adenylsuccinate lyase, EC 4.3.2.2
   N6-(1,2-Dicarboxyethyl)-AMP <-> AMP + Fumarate  (cytosol)
   Genes: purB [WP_067009136_1]

3. Adenylosuccinate lyase, EC 4.3.2.2
   (S)-2-[5-Amino-1-(5-phospho-D-ribosyl)imidazole-4-carboxamido]succinate <-> 5-Amino-1-(5-Phospho-D-ribosyl)imidazole-4-carboxamide + Fumarate  (cytosol)
   Genes: purB [WP_067009136_1]

4. Phosphoribosylaminoimidazolecarboxamide formyltransferase, EC 2.1.2.3
   10-Formyltetrahydrofolate + 5-Amino-1-(5-Phospho-D-ribosyl)imidazole-4-carboxamide <-> 5-Formamido-1-(5-phospho-D-ribosyl)imidazole-4-carboxamide + 5,6,7,8-Tetrahydrofolate  (cytosol)
   Genes: purH [WP_067009354_1]

5. IMP cyclohydrolase, EC 3.5.4.10
   H2O + IMP <-> 5-Formamido-1-(5-phospho-D-ribosyl)imidazole-4-carboxamide  (cytosol)
   Genes: purH [WP_067009354_1]

6. Phosphoribosylglycinamide formyltransferase, EC 2.1.2.2
   10-Formyltetrahydrofolate + N1-(5-Phospho-D-ribosyl)glycinamide <-> N2-Formyl-N1-(5-phospho-D-ribosyl)glycinamide + H+ + 5,6,7,8-Tetrahydrofolate  (cytosol)
   Genes: purN [WP_067009134_1]

7. Phosphoribosylformylglycinamidine synthase, EC 6.3.5.3
   ATP + N2-Formyl-N1-(5-phospho-D-ribosyl)glycinamide + L-Glutamine + H2O -> ADP + 2-(Formamido)-N1-(5-phospho-D-ribosyl)acetamidine + L-Glutamate + H+ + Phosphate  (cytosol)
   Genes: purL [WP_067008654_1]

8. Phosphoribosylaminoimidazole synthase, EC 6.3.3.1
   ATP + 2-(Formamido)-N1-(5-phospho-D-ribosyl)acetamidine -> ADP + 5-amino-1-(5-phospho-D-ribosyl)imidazole + 2 H+ + Phosphate  (cytosol)
   Genes: purM [WP_066890516_1]

9. Aspartate carbamoyltransferase, EC 2.1.3.2
   L-Aspartate + Carbamoyl phosphate -> N-Carbamoyl-L-aspartate + H+ + Phosphate  (cytosol)
   Genes: I6G26_RS03595 [WP_067007937_1]

10. Dihydroorotase, EC 3.5.2.3
   (S)-Dihydroorotate + H2O <-> N-Carbamoyl-L-aspartate + H+  (cytosol)
   Genes: pyrC [WP_067007038_1] or I6G26_RS03605 [WP_067008584_1]

11. CTP synthase (glutamine), EC 6.3.4.2
   ATP + L-Glutamine + H2O + UTP -> ADP + CTP + L-Glutamate + 2 H+ + Phosphate  (cytosol)
   Genes: I6G26_RS05215 [WP_067008522_1]

12. Dihydoorotic acid dehydrogenase (quinone8)
   (S)-Dihydroorotate + Ubiquinone-8 -> Orotate + Ubiquinol-8  (cytosol)
   Genes: WP_082995509.1

13. Orotate phosphoribosyltransferase, EC 2.4.2.10
   Orotidine 5'-phosphate + Diphosphate <-> Orotate + 5-Phospho-alpha-D-ribose 1-diphosphate  (cytosol)
   Genes: pyrE [WP_067008594_1]

14. Glutamine phosphoribosyldiphosphate amidotransferase, EC 2.4.2.14
   L-Glutamine + H2O + 5-Phospho-alpha-D-ribose 1-diphosphate -> L-Glutamate + Diphosphate + 5-Phospho-beta-D-ribosylamine  (cytosol)
   Genes: purF [WP_066890841_1]

15. Phosphoribosylglycinamide synthase, EC 6.3.4.13
   ATP + Glycine + 5-Phospho-beta-D-ribosylamine <-> ADP + N1-(5-Phospho-D-ribosyl)glycinamide + H+ + Phosphate  (cytosol)
   Genes: purD [WP_067009732_1]

16. Dihydroorotic acid (menaquinone-8)
   (S)-Dihydroorotate + Menaquinone 8 -> Menaquinol 8 + Orotate  (cytosol)
   Genes: WP_082995509.1

17. Dihydoorotic acid dehydrogenase  irreversible, EC 1.3.99.11
   (S)-Dihydroorotate + O2 -> Hydrogen peroxide + Orotate  (cytosol)
   Genes: WP_082995509.1

18. IMP dehydrogenase, EC 1.1.1.205
   H2O + IMP + NAD+ -> H+ + NADH + Xanthosine 5'-phosphate  (cytosol)
   Genes: guaB [WP_066888792_1]

19. GMP synthase, EC 6.3.5.2
   ATP + L-Glutamine + H2O + Xanthosine 5'-phosphate -> AMP + L-Glutamate + GMP + 2 H+ + Diphosphate  (cytosol)
   Genes: guaA [WP_067007761_1]

20. Orotidine-5'-phosphate decarboxylase, EC 4.1.1.23
   H+ + Orotidine 5'-phosphate -> CO2 + UMP  (cytosol)
   Genes: pyrF [WP_067009199_1]

21. Phosphoribosylaminoimidazolesuccinocarboxamide synthase, EC 6.3.2.6
   5-amino-1-(5-phospho-D-ribosyl)imidazole-4-carboxylate + L-Aspartate + ATP -> (S)-2-[5-Amino-1-(5-phospho-D-ribosyl)imidazole-4-carboxamido]succinate + ADP + H+ + Phosphate  (cytosol)
   Genes: purC [WP_067008910_1]

Subsystem: Purine and Pyrimidine Biosynthesis